Lipid IV(A) biosynthesis in Caldimicrobium thiodismutans

Class: Glycolipid biosynthesis. Proteins placed by automatic annotation (unreviewed entries).

Sub-pathway: lipid IV(A) from (3R)-3-hydroxytetradecanoyl-[acyl-carrier-protein] and UDP-N-acetyl-alpha-D-glucosamine
Step 1 of 6: acyl-[acyl-carrier-protein]--UDP-N-acetylglucosamine O-acyltransferase (EC 2.3.1.129). Genes: lpxA (THC_1537, A0A0U5AYY0)
  a (3R)-hydroxyacyl-[ACP] + UDP-N-acetyl-alpha-D-glucosamine = a UDP-3-O-[(3R)-3-hydroxyacyl]-N-acetyl-alpha-D-glucosamine + holo-[ACP] [RHEA:67812]
Step 2 of 6: UDP-3-O-acyl-N-acetylglucosamine deacetylase (EC 3.5.1.108). Genes: lpxC (THC_1086, A0A0U5B0A9)
  a UDP-3-O-[(3R)-3-hydroxyacyl]-N-acetyl-alpha-D-glucosamine + H2O = a UDP-3-O-[(3R)-3-hydroxyacyl]-alpha-D-glucosamine + acetate [RHEA:67816]
Step 6 of 6: tetraacyldisaccharide 4'-kinase (EC 2.7.1.130). Genes: lpxK (THC_1458, A0A0U5AZ96)
  a lipid A disaccharide + ATP = a lipid IVA + ADP + H(+) [RHEA:67840]
